L-threonine degradation via oxydo-reductase pathway in Martinezella jaguaris

Class: Amino-acid degradation. Proteins placed by automatic annotation (unreviewed entries).

Sub-pathway: glycine from L-threonine
Step 1 of 2: L-threonine 3-dehydrogenase (EC 1.1.1.103). Genes: tdh (CCGE525_13565, A0A387FQN4)
  L-threonine + NAD(+) = (2S)-2-amino-3-oxobutanoate + NADH + H(+) [RHEA:13161]
Step 2 of 2: glycine C-acetyltransferase (EC 2.3.1.29). Genes: kbl (CCGE525_13570, A0A387FXA9)
  glycine + acetyl-CoA = (2S)-2-amino-3-oxobutanoate + CoA [RHEA:20736]
